Organism: Allium sativum
Source: MapMan bin assignment (PLAZA 5.0)

CDP-ethanolamine pathway (14):
Asa0G03843, Asa0G03850, Asa1G03663, Asa1G03666, Asa2G00544, Asa2G00610, Asa2G02563, Asa3G00716, Asa3G04118, Asa6G02602, Asa7G01961, Asa7G07635, Asa8G01653, Asa8G03144

Extramitochondrial phosphatidylserine decarboxylation pathway (1):
Asa5G03314

Mitochondrial phosphatidylserine decarboxylation pathway (17):
Asa1G00640 Asa1G00641 Asa1G00807 Asa1G00808 Asa3G03158 Asa4G01274 Asa4G01275 Asa4G05150 Asa5G03329 Asa5G05365 Asa5G06045 Asa5G06046 Asa6G02120 Asa6G07162 Asa7G02362 Asa7G03480 Asa8G04196

Acyltransferase (5):
Asa7G06067, Asa4G05625, Asa6G02914, Asa8G03414, Asa7G06069

MapMan bin: Lipid metabolism > glycerolipid biosynthesis > phosphatidylethanolamine
Identifier: 5.2.4
Parent bin: Lipid metabolism > glycerolipid biosynthesis
Child terms with annotated genes: Lipid metabolism > glycerolipid biosynthesis > phosphatidylethanolamine > CDP-ethanolamine pathway (14); Lipid metabolism > glycerolipid biosynthesis > phosphatidylethanolamine > extramitochondrial phosphatidylserine decarboxylation pathway (1); Lipid metabolism > glycerolipid biosynthesis > phosphatidylethanolamine > mitochondrial phosphatidylserine decarboxylation pathway (17); Lipid metabolism > glycerolipid biosynthesis > phosphatidylethanolamine > lyso-phosphatidylethanolamine acyltransferase (LPEAT) (5)
